Organism: Kangiella koreensis DSM 16069. Proteins placed by automatic annotation (unreviewed entries).

Member: phosphatidylglycerol--prolipoprotein diacylglyceryl transferase (EC 2.5.1.145). Genes: lgt (Kkor_2413, C7R932)
  L-cysteinyl-[prolipoprotein] + a 1,2-diacyl-sn-glycero-3-phospho-(1'-sn-glycerol) = an S-1,2-diacyl-sn-glyceryl-L-cysteinyl-[prolipoprotein] + sn-glycerol 1-phosphate + H(+) [RHEA:56712]

Pathway: lipoprotein biosynthesis (diacylglyceryl transfer) (protein modification) in Kangiella koreensis DSM 16069.
